Organism: Cardamine hirsuta
Source: MapMan bin assignment (PLAZA 5.0)

Genes assigned to this bin (1):
- CARHR294450

MapMan bin: Protein translocation > nucleus > nucleocytoplasmic transport > nuclear pore complex (NPC) > inner ring > scaffold nucleoporin (NUP188)
Identifier: 23.5.1.1.2.2
Parent bin: Protein translocation > nucleus > nucleocytoplasmic transport > nuclear pore complex (NPC) > inner ring
